Phenylpropanoid biosynthesis in Capsicum annuum

Class: Aromatic compound metabolism. Proteins placed by automatic annotation (unreviewed entries).

Member: caffeoyl-CoA O-methyltransferase (EC 2.1.1.104). Genes: T459_05482 (A0A1U8FPA5), T459_05480 (A0A1U8FX74)
  (E)-caffeoyl-CoA + S-adenosyl-L-methionine = (E)-feruloyl-CoA + S-adenosyl-L-homocysteine + H(+) [RHEA:16925]
Other members. Genes: B5LAT9, T459_03639 (A0A1U8EMU7), T459_12262 (A0A1U8F5B7), T459_33541 (A0A2G2XYR6), T459_23055 (A0A2G2YRA1), T459_11521 (A0A2G2ZM49), T459_11515 (A0A2G2ZM62), T459_11514 (A0A2G2ZMA2), T459_11517 (A0A2G2ZMD9), T459_05481 (A0A2G3A835)
